L-tyrosine biosynthesis in Celerinatantimonas diazotrophica

Class: Amino-acid biosynthesis. Proteins placed by automatic annotation (unreviewed entries).

Other members. Genes: EV690_3176 (A0A4R1J8W5)
